betulinate biosynthesis

Organism: Carica papaya
Source: PapayaCyc enzyme list, placed on PMN pathways by enzyme name (computationally predicted pathway/genome database)

Identifier: PWY-7067
Pathway class: Triterpenoid Biosynthesis
Linked pathways: lupeol -> lupeol biosynthesis
Evidence in the reference record: computational

Summary (from the reference record of this pathway):
Betulinate is a hydroxyl pentacyclic triterpenoic acid that occurs naturally in many plants. As many other triterpenoids betulinate (betulinic acid) has been reported to exhibit a variety of pharmacological effects such as cytotoxic activity [PMID 18835348], activation of insulin secretion in pancreatic β-cells [PMID 14733500], anti-human immunodeficiency virus (HIV) activities [PMID 19520182] and antitumor activity [PMID 20075711] by inducing apoptosis in tumor cells [PMID 15802021]. The cyclization of 2,3-oxidosqualene to form lupeol in this pathway is catalyzed by a oxidosqualene cyclase (lupeol synthase) (see lupeol biosynthesis). A microsomal cytochrome P450-dependent oxidase (CYP716A12) catalyzes a series of oxidation reactions at C-28 of the lupeol backbone which results in the formation of betulinate through the intermediates betulin and probably betulinic aldehyde. The multifunctional lupeol 28-oxidase (CYP716A12) was not only able to carry out the three sequential oxidation steps from lupeol towards betulinate but was also found to catalyze the three-step-oxidation of both α-amyrin to form ursolate (acting as α-amyrin 28-oxidase, see ursolate biosynthesis) and β-amyrin to biosynthesize oleanolate (acting as β-amyrin 28-oxidase, see oleanolate biosynthesis) [PMID 22039103]. Besides the multifunctional Medicago lupeol 28-oxidase another cytochrome P450-dependent oxidase (CYP716A15) has been identified in Vitis vinifera through coexpression analysis and shown to catalyze the same series of oxidations on C-28 of the lupeol core structure to form betulinate [PMID 22039103]. Such multifunctional cytochrome P450's functionalizing substrate backbones with a series of oxidative steps have also been reported in the formation of another triterpenoid, i.e. glycyrrhetinate (see glycyrrhetinate biosynthesis) where β-amyrin 11-oxidase (CYP88D6) and 11-oxo-β-amyrin 30-oxidase (CYP72A154) have been shown to carry out a sequential two (on C-11) and three-step substrate oxidation (on C-30), respectively [PMID 18779566] [PMID 22128119].

Reaction steps:
1. lupeol + NADPH + dioxygen + H+ => betulin + NADP+ + H2O (EC 1.14.13; RXN-13497)
   enzyme: beta-amyrin 28-monooxygenase, encoded by EVM.TU.SUPERCONTIG_91.63
2. betulin + NADPH + H+ + dioxygen => betulinic aldehyde + NADP+ + 2 H2O (EC 1.14.19; RXN-13498)
   enzyme: beta-amyrin 28-monooxygenase, encoded by EVM.TU.SUPERCONTIG_91.63
3. betulinic aldehyde + NADPH + dioxygen => betulinate + NADP+ + H2O (EC 1.14.13; RXN-13499)
   enzyme: beta-amyrin 28-monooxygenase, encoded by EVM.TU.SUPERCONTIG_91.63

Genes (1): EVM.TU.SUPERCONTIG_91.63
